MapMan bin: DNA damage response > DNA damage sensing and signalling > DNA damage checkpoint activation > checkpoint activation factor (MEI1)
Species: Dioscorea dumetorum
Database: MapMan bin assignment (PLAZA 5.0)
Identifier: 14.1.3.4
Parent bin: DNA damage response > DNA damage sensing and signalling > DNA damage checkpoint activation

Genes assigned to this bin (1):
- DDU739G0249
